2-deoxy-D-ribose 1-phosphate degradation in [Mycoplasma] anseris

Class: Carbohydrate degradation. Proteins placed by automatic annotation (unreviewed entries).

Sub-pathway: D-glyceraldehyde 3-phosphate and acetaldehyde from 2-deoxy-alpha-D-ribose 1-phosphate
Step 2 of 2: deoxyribose-phosphate aldolase (EC 4.1.2.4). Genes: deoC (DP065_00575, A0A2Z4NCG6)
  2-deoxy-D-ribose 5-phosphate = D-glyceraldehyde 3-phosphate + acetaldehyde [RHEA:12821]
